# O-Antigen repeat unit biosynthesis - Jonesia denitrificans
KEGG pathway jde00542
Organism: Jonesia denitrificans (Prokaryotes > Bacteria > Actinomycetota > Jonesia)
Genes are placed on KEGG's reference pathway by orthology. The organism may not use every step.
Class: Metabolism > Glycan biosynthesis and metabolism

O-antigen is a repetitive glycan polymer synthesized as the most variable part in the lipopolysaccharide (LPS) biosynthesis (map00541). Structural diversity of O-antigen repeat units results from genetic diversity as summarized here for completely sequenced Escherichia coli genomes, many of which are for pathogenic strains.

Genes
  Jden_1782: glycosyl transferase family 4 [K02851; EC 2.7.8.33, 2.7.8.35]
